# Coenzyme metabolism > iron-sulfur cluster assembly machinery > plastidial SUF system > assembly phase > SUF-BCD scaffold complex > component SUF-C

Organism: Chara braunii
Source: MapMan bin assignment (PLAZA 5.0)

Genes assigned to this bin (1):
- CBR_g26048

Identifier: 7.11.1.1.1.2
Parent bin: Coenzyme metabolism > iron-sulfur cluster assembly machinery > plastidial SUF system > assembly phase > SUF-BCD scaffold complex
